Tricarboxylic acid cycle and glyoxylate/dicarboxylate metabolism in Oreochromis niloticus
Subsystem of 8128 (GEMsforTrophicLevels), a genome-scale metabolic model of Oreochromis niloticus. It holds 47 reactions and 58 genes.

1. HMR_4111, EC 1.1.1.42
   H+ + oxalosuccinate => AKG + CO2  (cytosol)
   Genes: ENSONIG00000002577 or idh2 or idh1
   Evidence: PMID 16489927, 9866202

2. HMR_4112, EC 1.1.1.42
   H+ + oxalosuccinate => AKG + CO2  (mitochondria)
   Genes: ENSONIG00000002577 or idh2 or idh1
   Evidence: PMID 16489927, 9866202

3. HMR_4209, EC 1.2.4.2
   AKG + H+ + thiamin-PP => 3-carboxy-1-hydroxypropyl-ThPP + CO2  (mitochondria)
   Genes: ogdha or dhtkd1 or ogdhb or ogdhl
   Evidence: PMID 10676873, 3207422

4. HMR_6413, EC 1.2.4.2
   3-carboxy-1-hydroxypropyl-ThPP + lipoamide => S-succinyldihydrolipoamide + thiamin-PP  (mitochondria)
   Genes: ogdha or dhtkd1 or ogdhb or ogdhl
   Evidence: PMID 10676873

5. HMR_6414, EC 2.3.1.61
   CoA + S-succinyldihydrolipoamide <=> dihydrolipoamide + succinyl-CoA  (mitochondria)
   Genes: dlst
   Evidence: PMID 8076640, 9620315

6. HMR_3787, EC 2.8.3.5
   acetoacetate + succinyl-CoA => acetoacetyl-CoA + succinate  (mitochondria)
   Genes: oxct1a
   Evidence: PMID 8751852

7. HMR_4147, EC 6.2.1.4
   CoA + GTP + succinate <=> GDP + Pi + succinyl-CoA  (mitochondria)
   Genes: (suclg1 and suclg2) or (suclg1 and sucla2)
   Evidence: PMID 2943604, 3422742, 3956747, 9765291

8. HMR_4152, EC 6.2.1.5
   ADP + Pi + succinyl-CoA <=> ATP + CoA + succinate  (mitochondria)
   Genes: (suclg1 and suclg2) or (suclg1 and sucla2)
   Evidence: PMID 2943604, 3956747, 9765291

9. HMR_4652, EC 1.3.5.1
   fumarate + ubiquinol <=> succinate + ubiquinone  (mitochondria)
   Genes: (LOC100705239 or sdhb) and (LOC100698799 or ENSONIG00000036228 or sdhdb) and sdha and sdhc
   Evidence: PMID 2843227

10. HMR_8743, EC 1.3.5.1
   FADH2 + fumarate <=> FAD + succinate  (mitochondria)
   Genes: (LOC100705239 or sdhb) and (LOC100698799 or ENSONIG00000036228 or sdhdb) and sdha and sdhc

11. HMR_5297, EC 1.2.4.2
   AKG + CoA + NAD+ => CO2 + NADH + succinyl-CoA  (mitochondria)
   Genes: (ogdha or ogdhb) and dld and dlst
   Evidence: PMID 18004749, 18206986, 3207422

12. HMR_6411, EC 1.2.4.2
   AKG + H+ + lipoamide => CO2 + S-succinyldihydrolipoamide  (mitochondria)
   Genes: ogdha or dhtkd1 or ogdhb or ogdhl
   Evidence: PMID 10676873

13. HMR_4113, EC 1.1.1.42
   H+ + oxalosuccinate => AKG + CO2  (peroxisome)
   Genes: ENSONIG00000002577 or idh2 or idh1
   Evidence: PMID 16489927, 9866202

14. HMR_4149, EC 2.3.3.8
   ATP + citrate + CoA => acetyl-CoA + ADP + OAA + Pi  (cytosol)
   Genes: aclya or aclyb
   Evidence: PMID 1371749, 7417478

15. HMR_4139, EC 1.1.1.37
   H+ + NADH + OAA <=> malate + NAD+  (cytosol)
   Genes: mdh1ab or mdh1b or LOC100711262
   Evidence: PMID 6625603, 7305925

16. HMR_4408, EC 4.2.1.2
   fumarate + H2O <=> malate  (cytosol)
   Genes: fh
   Evidence: PMID 7287666

17. HMR_4410, EC 4.2.1.2
   fumarate + H2O <=> malate  (mitochondria)
   Genes: fh
   Evidence: PMID 7287666

18. HMR_4141, EC 1.1.1.37
   H+ + NADH + OAA <=> malate + NAD+  (mitochondria)
   Genes: mdh2
   Evidence: PMID 6625603, 7305925

19. HMR_4454, EC 4.2.1.3
   citrate <=> isocitrate  (cytosol)
   Genes: ireb2
   Evidence: PMID 15263083, 16511074

20. HMR_0710, EC 1.1.1.42
   isocitrate + NADP+ => AKG + CO2 + NADPH  (cytosol)
   Genes: ENSONIG00000002577 or idh2 or idh1
   Evidence: PMID 10521434, 15173171

21. HMR_4585, EC 1.1.1.42
   H+ + NADPH + oxalosuccinate <=> isocitrate + NADP+  (cytosol)
   Genes: ENSONIG00000002577 or idh2 or idh1
   Evidence: PMID 10521434, 16489927, 9866202

22. HMR_4458, EC 4.2.1.3
   cis-aconitate + H2O <=> citrate  (mitochondria)
   Genes: aco2
   Evidence: PMID 15263083, 16511074

23. HMR_4145, EC 2.3.3.1, 2.3.3.3
   citrate + CoA + H+ <=> acetyl-CoA + H2O + OAA  (mitochondria)
   Genes: cs
   Evidence: PMID 12549038

24. HMR_4456, EC 4.2.1.3
   citrate <=> isocitrate  (mitochondria)
   Genes: aco2
   Evidence: PMID 15263083, 16511074

25. HMR_3957, EC 1.1.1.41
   isocitrate + NAD+ => AKG + CO2 + NADH  (mitochondria)
   Genes: LOC100692119 or idh3g or LOC100692487 or idh3b or idh3a

26. HMR_3958, EC 1.1.1.42
   isocitrate + NADP+ => AKG + CO2 + NADPH  (mitochondria)
   Genes: ENSONIG00000002577 or idh2 or idh1

27. HMR_4586, EC 1.1.1.42
   H+ + NADPH + oxalosuccinate <=> isocitrate + NADP+  (mitochondria)
   Genes: ENSONIG00000002577 or idh2 or idh1
   Evidence: PMID 10521434, 16489927, 9866202

28. HMR_4588, EC 1.1.1.42
   H+ + NADH + oxalosuccinate <=> isocitrate + NAD+  (mitochondria)
   Genes: ENSONIG00000002577 or idh2 or idh1
   Evidence: PMID 10521434, 16489927, 18484410, 9866202

29. HMR_4589, EC 4.2.1.3
   cis-aconitate + H2O <=> isocitrate  (mitochondria)
   Genes: aco2
   Evidence: PMID 15263083, 16511074

30. HMR_5294, EC 4.1.-.-
   citrate => acetate + OAA  (mitochondria)
   Genes: clybl
   Evidence: PMID 11741334

31. HMR_4465, EC 1.1.1.79, 1.1.1.81
   H+ + hydroxypyruvate + NADPH => glycerate + NADP+  (cytosol)
   Genes: grhpra
   Evidence: PMID 2689175, 4835376, 8120891, 9463747

32. HMR_8781
   ATP + glycerate => 2-phospho-D-glycerate + ADP + H+  (cytosol)

33. HMR_4587, EC 1.1.1.42
   H+ + NADPH + oxalosuccinate <=> isocitrate + NADP+  (peroxisome)
   Genes: ENSONIG00000002577 or idh2 or idh1
   Evidence: PMID 10521434, 16489927, 9866202

34. HMR_7706, EC 1.1.3.15
   glycolate + O2 => glyoxalate + H2O2  (peroxisome)
   Genes: hao1 or hao2

35. HMR_7704, EC 1.1.3.15
   glyoxalate + H2O + O2 => H+ + H2O2 + oxalate  (peroxisome)
   Genes: hao1 or hao2

36. HMR_8772, EC 2.7.1.3
   ATP + D-xylulose => ADP + D-xylulose-1-phosphate + H+  (cytosol)
   Genes: khk

37. HMR_8773, EC 4.1.2.13
   D-xylulose-1-phosphate <=> DHAP + glycolaldehyde  (cytosol)
   Genes: aldocb or aldoca or aldoab or aldob

38. HMR_8775, EC 1.2.1.4, 1.2.1.5
   glycolaldehyde + H2O + NAD+ => glycolate + 2 H+ + NADH  (cytosol)
   Genes: aldh3b1 or aldh3a2b or LOC100693723 or LOC102078289 or aldh3b4 or aldh9a1b or ENSONIG00000019226 or aldh7a1

39. HMR_8774
   H+ + hydroxypyruvate => CO2 + glycolaldehyde  (cytosol)

40. HMR_8777
   H+ + hydroxypyruvate => CO2 + glycolaldehyde  (mitochondria)

41. HMR_8778, EC 1.2.1.3
   glycolaldehyde + H2O + NAD+ => glycolate + 2 H+ + NADH  (mitochondria)
   Genes: LOC100707184 or aldh3a2b or LOC100693723 or LOC102078289 or aldh9a1b or ENSONIG00000019226 or aldh7a1

42. HMR_8779
   glyoxalate + H+ + NADPH => glycolate + NADP+  (mitochondria)
   Genes: grhpra

43. HMR_8780, EC 1.1.1.27
   glyoxalate + H2O + NAD+ => 2 H+ + NADH + oxalate  (cytosol)
   Genes: ldhbb or ldhd or uevld or ldhba

44. HMR_8782, EC 1.1.1.79, 1.1.1.81
   H+ + hydroxypyruvate + NADH => glycerate + NAD+  (cytosol)
   Genes: grhpra

45. Hydroxypyruvate Reductase (NADH), EC 1.1.1.27
   3 H+ + 2 hydroxypyruvate + NADH => NAD+ + 2 (S)-Glycerate  (cytosol)
   Genes: ((ldhbb or ldhba) and ldha) or ldhbb or ldhd or ldha or ldhba
   Evidence: PMID 14635115, 5635456

46. Malate Dehydrogenase, Peroxisomal
   NAD+ + malate <=> H+ + NADH + OAA  (peroxisome)
   Evidence: PMID 17173541

47. Citrate Lyase, EC 4.1.3.6
   citrate => acetate + OAA  (cytosol)
   Genes: clybl
   Evidence: PMID 11741334